One subsystem of EMBL GEMs Helcococcus sueciensis DSM 17243, a genome-scale metabolic model of Helcococcus sueciensis DSM 17243: 69 reactions and 18 genes.
The model file names no subsystems; reactions are grouped by the subsystem or pathway that their identifiers have in BiGG, VMH, KEGG or MetaCyc, so a group may be only a fragment of its pathway.

- 1,2-Diacyl-sn-glycerol (didodecanoyl, n-C12:0) [periplasm] => 1,2-Diacyl-sn-glycerol (didodecanoyl, n-C12:0) [cytosol]. 1,2 diacylglycerol transport via flipping (periplasm to cytoplasm, n-C12:0), no gene assigned.
- 1,2-Diacyl-sn-glycerol (ditetradecanoyl, n-C14:0) [periplasm] => 1,2-Diacyl-sn-glycerol (ditetradecanoyl, n-C14:0) [cytosol]. 1,2 diacylglycerol transport via flipping (periplasm to cytoplasm, n-C14:0), no gene assigned.
- 1,2-Diacyl-sn-glycerol (dihexadecanoyl, n-C16:0) [periplasm] => 1,2-Diacyl-sn-glycerol (dihexadecanoyl, n-C16:0) [cytosol]. 1,2 diacylglycerol transport via flipping (periplasm to cytoplasm, n-C16:0), no gene assigned.
- 1,2-Diacyl-sn-glycerol (dihexadec-9-enoyl, n-C16:1) [periplasm] => 1,2-Diacyl-sn-glycerol (dihexadec-9-enoyl, n-C16:1) [cytosol]. 1,2 diacylglycerol transport via flipping (periplasm to cytoplasm, n-C16:1), no gene assigned.
- 1,2-Diacyl-sn-glycerol (dioctadecanoyl, n-C18:0) [periplasm] => 1,2-Diacyl-sn-glycerol (dioctadecanoyl, n-C18:0) [cytosol]. 1,2 diacylglycerol transport via flipping (periplasm to cytoplasm, n-C18:0), no gene assigned.
- 1,2-Diacyl-sn-glycerol (dioctadec-11-enoyl, n-C18:1) [periplasm] => 1,2-Diacyl-sn-glycerol (dioctadec-11-enoyl, n-C18:1) [cytosol]. 1,2 diacylglycerol transport via flipping (periplasm to cytoplasm, n-C18:1), no gene assigned.
- (R)-Propane-1,2-diol [periplasm] <=> (R)-Propane-1,2-diol [cytosol]. (R)-Propane-1,2-diol facilitated transport (periplasm), no gene assigned.
- ATP [cytosol] + H2O [cytosol] + 1,4-alpha-D-glucan [periplasm] => 1,4-alpha-D-glucan [cytosol] + ADP [cytosol] + H+ [cytosol] + Phosphate [cytosol]. 1,4-alpha-D-glucan transport via ABC system (periplasm), no gene assigned.
- 2-hexadec-9-enoyl-sn-glycerol 3-phosphate [periplasm] => 2-hexadec-9-enoyl-sn-glycerol 3-phosphate [cytosol]. 2-Acyl-sn-glycero-3-phosphatidate (n-C16:1) transporter via facilitated diffusion (periplasm), no gene assigned.
- 2-Acyl-sn-glycero-3-phosphoethanolamine (n-C12:0) [periplasm] => 2-Acyl-sn-glycero-3-phosphoethanolamine (n-C12:0) [cytosol]. 2-Acyl-sn-glycero-3-phosphoethanolamine (n-C12:0) transporter via facilitated diffusion (periplasm), no gene assigned.
- 2-Acyl-sn-glycero-3-phosphoethanolamine (n-C14:1) [periplasm] => 2-Acyl-sn-glycero-3-phosphoethanolamine (n-C14:1) [cytosol]. 2-Acyl-sn-glycero-3-phosphoethanolamine (n-C14:1) transporter via facilitated diffusion (periplasm), no gene assigned.
- 2-Acyl-sn-glycero-3-phosphoethanolamine (n-C16:0) [periplasm] => 2-Acyl-sn-glycero-3-phosphoethanolamine (n-C16:0) [cytosol]. 2-Acyl-sn-glycero-3-phosphoethanolamine (n-C16:0) transporter via facilitated diffusion (periplasm), no gene assigned.
- 2-Acyl-sn-glycero-3-phosphoethanolamine (n-C18:0) [periplasm] => 2-Acyl-sn-glycero-3-phosphoethanolamine (n-C18:0) [cytosol]. 2-Acyl-sn-glycero-3-phosphoethanolamine (n-C18:0) transporter via facilitated diffusion (periplasm), no gene assigned.
- 2-Acyl-sn-glycero-3-phosphoglycerol (n-C12:0) [periplasm] => 2-Acyl-sn-glycero-3-phosphoglycerol (n-C12:0) [cytosol]. 2-Acyl-sn-glycero-3-phosphoglycerol (n-C12:0) transporter via facilitated diffusion (periplasm), no gene assigned.
- 2-Acyl-sn-glycero-3-phosphoglycerol (n-C16:0) [periplasm] => 2-Acyl-sn-glycero-3-phosphoglycerol (n-C16:0) [cytosol]. 2-Acyl-sn-glycero-3-phosphoglycerol (n-C16:0) transporter via facilitated diffusion (periplasm), no gene assigned.
- H+ [periplasm] + 4-Hydroxy-L-threonine [periplasm] <=> 4-Hydroxy-L-threonine [cytosol] + H+ [cytosol]. 4-hydroxy-L-threonine transport, no gene assigned.
- 5-Dehydro-D-gluconate [periplasm] + H+ [periplasm] <=> 5-Dehydro-D-gluconate [cytosol] + H+ [cytosol]. 5-Dehydro-D-gluconate transport via proton symport, reversible (periplasm), encoded by WP_027347564.1.
- Phosphoenolpyruvate [cytosol] + N-Acetyl-D-glucosamine [periplasm] => N-Acetyl-D-glucosamine 6-phosphate [cytosol] + Pyruvate [cytosol]. N-Acetyl-D-glucosamine transport via PEP:Pyr PTS  (periplasm), encoded by WP_027347739.1 and WP_027347760.1.
- Phosphoenolpyruvate [cytosol] + N-Acetylmuramate [periplasm] => N-acetylmuramate 6-phosphate [cytosol] + Pyruvate [cytosol]. N-acetylmuramate transport via PEP:Pyr PTS (periplasm), encoded by WP_027347662.1 and WP_027347739.1 and WP_027347740.1 and WP_027348410.1.
- Adenosine [periplasm] + H+ [periplasm] <=> Adenosine [cytosol] + H+ [cytosol]. Adenosine transport in via proton symport (periplasm), no gene assigned.
- Cytidine [periplasm] + H+ [periplasm] <=> Cytidine [cytosol] + H+ [cytosol]. Cytidine transport in via proton symport (periplasm), no gene assigned.
- H+ [periplasm] + D Arabinose [cytosol] => H+ [cytosol] + D Arabinose [periplasm]. D-arabinose transport via proton antiport (periplasm), encoded by WP_027347904.1.
- GTP [cytosol] + H2O [cytosol] + Fe2+ [periplasm] => Fe2+ [cytosol] + GDP [cytosol] + H+ [cytosol] + Phosphate [cytosol]. Iron (II) transport via ABC system (GTP) (periplasm), encoded by WP_027347399.1.
- GTP [cytosol] + H2O [cytosol] + Fe3+ [periplasm] => Fe3+ [cytosol] + GDP [cytosol] + H+ [cytosol] + Phosphate [cytosol]. Iron (III) transport via ABC system (GTP) (periplasm), encoded by WP_027347399.1.
- Fructoselysine [periplasm] + H+ [periplasm] => Fructoselysine [cytosol] + H+ [cytosol]. Fructoselysine transport via proton symport (periplasm), encoded by WP_027348380.1.
- ATP [cytosol] + H2O [cytosol] + D-Galactose [periplasm] => ADP [cytosol] + D-Galactose [cytosol] + H+ [cytosol] + Phosphate [cytosol]. D-galactose transport via ABC system (periplasm) (EC 3.6.3.17), encoded by WP_027348440.1 and WP_027348441.1 and WP_034596098.1.
- ATP [cytosol] + H2O [cytosol] + D-Glucose [periplasm] => ADP [cytosol] + D-Glucose [cytosol] + H+ [cytosol] + Phosphate [cytosol]. D-glucose transport via ABC system (periplasm) (EC 3.6.3.17), encoded by WP_027348440.1 and WP_027348441.1 and WP_034596098.1.
- D-Gluconate [periplasm] + H+ [periplasm] <=> D-Gluconate [cytosol] + H+ [cytosol]. D-gluconate transport via proton symport, reversible (periplasm), encoded by WP_027347564.1.
- Phosphoenolpyruvate [cytosol] + D-Glucose [periplasm] => D-Glucose 6-phosphate [cytosol] + Pyruvate [cytosol]. D-glucose transport via PEP:Pyr PTS (periplasm), encoded by (WP_027347662.1 and WP_027347739.1) or (WP_027347662.1 and WP_027347739.1 and WP_027347740.1 and WP_027348410.1).
- Glycerol [cytosol] <=> Glycerol [periplasm]. Glycerol transport via channel (periplasm), spontaneous (no gene).
- Guanosine [periplasm] + H+ [periplasm] => Guanosine [cytosol] + H+ [cytosol]. Guanosine transport in via proton symport (periplasm), no gene assigned.
- H2O [periplasm] <=> H2O [cytosol]. H2O transport via diffusion (periplasm), spontaneous (no gene).
- Hydrogen sulfide [cytosol] => Hydrogen sulfide [periplasm]. H2s transport (periplasm), spontaneous (no gene).
- H+ [periplasm] + L-Idonate [periplasm] <=> H+ [cytosol] + L-Idonate [cytosol]. L-idonate transport via proton symport, reversible (periplasm) (EC 3.6.3), encoded by WP_027347564.1.
- L-alanine-L-glutamate [periplasm] + H+ [periplasm] => L-alanine-L-glutamate [cytosol] + H+ [cytosol]. L-alanyl-L-glutamate transport in via proton symport (periplasm), no gene assigned.
- H+ [periplasm] + Lactose [periplasm] <=> H+ [cytosol] + Lactose [cytosol]. Lactose transport via proton symport (periplasm), no gene assigned.
- H2O [cytosol] + NMN [periplasm] => H+ [cytosol] + Nicotinamide [cytosol] + Alpha-D-Ribose 5-phosphate [cytosol]. NMN transport via NMN glycohydrolase (periplasm) (EC 3.2.2.14), no gene assigned.
- ATP [cytosol] + H2O [cytosol] + 1,2-didodecanoyl-sn-glycerol 3-phosphate [cytosol] => ADP [cytosol] + H+ [cytosol] + Phosphate [cytosol] + 1,2-didodecanoyl-sn-glycerol 3-phosphate [periplasm]. Phosphatidate transport via ABC system (n-C12:0, periplasm), encoded by WP_027348395.1 or WP_027348471.1.
- ATP [cytosol] + H2O [cytosol] + 1,2-ditetradecanoyl-sn-glycerol 3-phosphate [cytosol] => ADP [cytosol] + H+ [cytosol] + Phosphate [cytosol] + 1,2-ditetradecanoyl-sn-glycerol 3-phosphate [periplasm]. Phosphatidate transport via ABC system (n-C14:0, periplasm), encoded by WP_027348395.1 or WP_027348471.1.
- ATP [cytosol] + H2O [cytosol] + 1,2-dihexadecanoyl-sn-glycerol 3-phosphate [cytosol] => ADP [cytosol] + H+ [cytosol] + Phosphate [cytosol] + 1,2-dihexadecanoyl-sn-glycerol 3-phosphate [periplasm]. Phosphatidate transport via ABC system (n-C16:0, periplasm), encoded by WP_027348395.1 or WP_027348471.1.
- ATP [cytosol] + H2O [cytosol] + 1,2-dihexadec-9-enoyl-sn-glycerol 3-phosphate [cytosol] => ADP [cytosol] + H+ [cytosol] + Phosphate [cytosol] + 1,2-dihexadec-9-enoyl-sn-glycerol 3-phosphate [periplasm]. Phosphatidate transport via ABC system (n-C16:1, periplasm), encoded by WP_027348395.1 or WP_027348471.1.
- ATP [cytosol] + H2O [cytosol] + 1,2-dioctadecanoyl-sn-glycerol 3-phosphate [cytosol] => ADP [cytosol] + H+ [cytosol] + Phosphate [cytosol] + 1,2-dioctadecanoyl-sn-glycerol 3-phosphate [periplasm]. Phosphatidate transport via ABC system (n-C18:0, periplasm), encoded by WP_027348395.1 or WP_027348471.1.
- ATP [cytosol] + H2O [cytosol] + 1,2-dioctadec-11-enoyl-sn-glycerol 3-phosphate [cytosol] => ADP [cytosol] + H+ [cytosol] + Phosphate [cytosol] + 1,2-dioctadec-11-enoyl-sn-glycerol 3-phosphate [periplasm]. Phosphatidate transport via ABC system (n-C18:1, periplasm), encoded by WP_027348395.1 or WP_027348471.1.
- ATP [cytosol] + H2O [cytosol] + Phosphatidylethanolamine (didodecanoyl, n-C12:0) [cytosol] => ADP [cytosol] + H+ [cytosol] + Phosphate [cytosol] + Phosphatidylethanolamine (didodecanoyl, n-C12:0) [periplasm]. Phosphatidylethanolamine transport via ABC system (n-C12:0, periplasm), encoded by WP_027348395.1 or WP_027348471.1.
- ATP [cytosol] + H2O [cytosol] + Phosphatidylethanolamine (ditetradecanoyl, n-C14:0) [cytosol] => ADP [cytosol] + H+ [cytosol] + Phosphate [cytosol] + Phosphatidylethanolamine (ditetradecanoyl, n-C14:0) [periplasm]. Phosphatidylethanolamine transport via ABC system (n-C14:0, periplasm), encoded by WP_027348395.1 or WP_027348471.1.
- ATP [cytosol] + H2O [cytosol] + Phosphatidylethanolamine (ditetradec-7-enoyl, n-C14:1) [cytosol] => ADP [cytosol] + H+ [cytosol] + Phosphate [cytosol] + Phosphatidylethanolamine (ditetradec-7-enoyl, n-C14:1) [periplasm]. Phosphatidylethanolamine transport via ABC system (n-C14:1, periplasm), encoded by WP_027348395.1 or WP_027348471.1.
- ATP [cytosol] + H2O [cytosol] + Phosphatidylethanolamine (dihexadecanoyl, n-C16:0) [cytosol] => ADP [cytosol] + H+ [cytosol] + Phosphate [cytosol] + Phosphatidylethanolamine (dihexadecanoyl, n-C16:0) [periplasm]. Phosphatidylethanolamine transport via ABC system (n-C16:0, periplasm), encoded by WP_027348395.1 or WP_027348471.1.
- ATP [cytosol] + H2O [cytosol] + Phosphatidylethanolamine (dioctadecanoyl, n-C18:0) [cytosol] => ADP [cytosol] + H+ [cytosol] + Phosphate [cytosol] + Phosphatidylethanolamine (dioctadecanoyl, n-C18:0) [periplasm]. Phosphatidylethanolamine transport via ABC system (n-C18:0, periplasm), encoded by WP_027348395.1 or WP_027348471.1.
- ATP [cytosol] + H2O [cytosol] + Phosphatidylethanolamine (dioctadec-11-enoyl, n-C18:1) [cytosol] => ADP [cytosol] + H+ [cytosol] + Phosphate [cytosol] + Phosphatidylethanolamine (dioctadec-11-enoyl, n-C18:1) [periplasm]. Phosphatidylethanolamine transport via ABC system (n-C18:1, periplasm), encoded by WP_027348395.1 or WP_027348471.1.
- ATP [cytosol] + H2O [cytosol] + Phosphatidylglycerol (didodecanoyl, n-C12:0) [cytosol] => ADP [cytosol] + H+ [cytosol] + Phosphate [cytosol] + Phosphatidylglycerol (didodecanoyl, n-C12:0) [periplasm]. Phosphatidylglycerol transport via ABC system (n-C12:0, periplasm), encoded by WP_027348395.1 or WP_027348471.1.
- ATP [cytosol] + H2O [cytosol] + Phosphatidylglycerol (ditetradecanoyl, n-C14:0) [cytosol] => ADP [cytosol] + H+ [cytosol] + Phosphate [cytosol] + Phosphatidylglycerol (ditetradecanoyl, n-C14:0) [periplasm]. Phosphatidylglycerol transport via ABC system (n-C14:0, periplasm), encoded by WP_027348395.1 or WP_027348471.1.
- ATP [cytosol] + H2O [cytosol] + Phosphatidylglycerol (dihexadecanoyl, n-C16:0) [cytosol] => ADP [cytosol] + H+ [cytosol] + Phosphate [cytosol] + Phosphatidylglycerol (dihexadecanoyl, n-C16:0) [periplasm]. Phosphatidylglycerol transport via ABC system (n-C16:0, periplasm), encoded by WP_027348395.1 or WP_027348471.1.
- ATP [cytosol] + H2O [cytosol] + Phosphatidylglycerol (dihexadec-9-enoyl, n-C16:1) [cytosol] => ADP [cytosol] + H+ [cytosol] + Phosphate [cytosol] + Phosphatidylglycerol (dihexadec-9-enoyl, n-C16:1) [periplasm]. Phosphatidylglycerol transport via ABC system (n-C16:1, periplasm), encoded by WP_027348395.1 or WP_027348471.1.
- ATP [cytosol] + H2O [cytosol] + Phosphatidylglycerol (dioctadecanoyl, n-C18:0) [cytosol] => ADP [cytosol] + H+ [cytosol] + Phosphate [cytosol] + Phosphatidylglycerol (dioctadecanoyl, n-C18:0) [periplasm]. Phosphatidylglycerol transport via ABC system (n-C18:0, periplasm), encoded by WP_027348395.1 or WP_027348471.1.
- ATP [cytosol] + H2O [cytosol] + Phosphatidylglycerol (dioctadec-11-enoyl, n-C18:1) [cytosol] => ADP [cytosol] + H+ [cytosol] + Phosphate [cytosol] + Phosphatidylglycerol (dioctadec-11-enoyl, n-C18:1) [periplasm]. Phosphatidylglycerol transport via ABC system (n-C18:1, periplasm), encoded by WP_027348395.1 or WP_027348471.1.
- ATP [cytosol] + H2O [cytosol] + Phosphatidylglycerophosphate (didodecanoyl, n-C12:0) [cytosol] => ADP [cytosol] + H+ [cytosol] + Phosphate [cytosol] + Phosphatidylglycerophosphate (didodecanoyl, n-C12:0) [periplasm]. Phosphatidylglycerophosphate transport via ABC system (n-C12:0, periplasm), encoded by WP_027348395.1 or WP_027348471.1.
- ATP [cytosol] + H2O [cytosol] + Phosphatidylglycerophosphate (ditetradecanoyl, n-C14:0) [cytosol] => ADP [cytosol] + H+ [cytosol] + Phosphate [cytosol] + Phosphatidylglycerophosphate (ditetradecanoyl, n-C14:0) [periplasm]. Phosphatidylglycerophosphate transport via ABC system (n-C14:0, periplasm), encoded by WP_027348395.1 or WP_027348471.1.
- ATP [cytosol] + H2O [cytosol] + Phosphatidylglycerophosphate (dihexadecanoyl, n-C16:0) [cytosol] => ADP [cytosol] + H+ [cytosol] + Phosphate [cytosol] + Phosphatidylglycerophosphate (dihexadecanoyl, n-C16:0) [periplasm]. Phosphatidylglycerophosphate transport via ABC system (n-C16:0, periplasm), encoded by WP_027348395.1 or WP_027348471.1.
- ATP [cytosol] + H2O [cytosol] + Phosphatidylglycerophosphate (dihexadec-9-enoyl, n-C16:1) [cytosol] => ADP [cytosol] + H+ [cytosol] + Phosphate [cytosol] + Phosphatidylglycerophosphate (dihexadec-9-enoyl, n-C16:1) [periplasm]. Phosphatidylglycerophosphate transport via ABC system (n-C16:1, periplasm), encoded by WP_027348395.1 or WP_027348471.1.
- ATP [cytosol] + H2O [cytosol] + Phosphatidylglycerophosphate (dioctadecanoyl, n-C18:0) [cytosol] => ADP [cytosol] + H+ [cytosol] + Phosphate [cytosol] + Phosphatidylglycerophosphate (dioctadecanoyl, n-C18:0) [periplasm]. Phosphatidylglycerophosphate transport via ABC system (n-C18:0, periplasm), encoded by WP_027348395.1 or WP_027348471.1.
- ATP [cytosol] + H2O [cytosol] + Phosphatidylglycerophosphate (dioctadec-11-enoyl, n-C18:1) [cytosol] => ADP [cytosol] + H+ [cytosol] + Phosphate [cytosol] + Phosphatidylglycerophosphate (dioctadec-11-enoyl, n-C18:1) [periplasm]. Phosphatidylglycerophosphate transport via ABC system (n-C18:1, periplasm), encoded by WP_027348395.1 or WP_027348471.1.
- 3 Sodium [periplasm] + Phosphate [periplasm] => 3 Sodium [cytosol] + Phosphate [cytosol]. Phosphate transport in via three Na+ symporter (periplasm), no gene assigned.
- H+ [periplasm] + Psicoselysine [periplasm] => H+ [cytosol] + Psicoselysine [cytosol]. Psicoselysine transport via proton symport (periplasm), encoded by WP_027348380.1.
- ATP [cytosol] + H2O [cytosol] + D-Ribose [periplasm] => ADP [cytosol] + H+ [cytosol] + Phosphate [cytosol] + D-Ribose [cytosol]. D-ribose transport via ABC system (periplasm) (EC 3.6.3.17), encoded by WP_027347997.1.
- Phosphoenolpyruvate [cytosol] + Sucrose [periplasm] => Pyruvate [cytosol] + Sucrose 6-phosphate [cytosol]. Sucrose transport via PEP:Pyr  (periplasm), encoded by WP_084510123.1.
- H+ [periplasm] + Uracil [periplasm] => H+ [cytosol] + Uracil [cytosol]. Uracil transport in via proton symport (periplasm), encoded by WP_027347799.1.
- H+ [periplasm] + Uridine [periplasm] <=> H+ [cytosol] + Uridine [cytosol]. Uridine transport in via proton symport (periplasm), no gene assigned.
- ATP [cytosol] + Reduced glutathione [cytosol] + H2O [cytosol] => ADP [cytosol] + H+ [cytosol] + Phosphate [cytosol] + Reduced glutathione [periplasm]. Glutathione export via ABC system (cytoplasm to periplasm), encoded by WP_051177372.1.
- ATP [cytosol] + H2O [cytosol] + Reduced glutathione [periplasm] => ADP [cytosol] + Reduced glutathione [cytosol] + H+ [cytosol] + Phosphate [cytosol]. Reduced glutathione via ABC system (periplasm), no gene assigned.

Genes: WP_027347564.1, WP_027347739.1, WP_027347760.1, WP_027347662.1, WP_027347740.1, WP_027348410.1, WP_027347904.1, WP_027347399.1, WP_027348380.1, WP_027348440.1, WP_027348441.1, WP_034596098.1, WP_051177372.1, WP_027348395.1, WP_027348471.1, WP_027347997.1, WP_084510123.1, WP_027347799.1

Subsystem: Transport, Inner Membrane